One subsystem of EMBL GEMs Helicobacter heilmannii, a genome-scale metabolic model of Helicobacter heilmannii: 6 reactions and 7 genes.
The model file names no subsystems; reactions are grouped by the subsystem or pathway that their identifiers have in BiGG, VMH, KEGG or MetaCyc, so a group may be only a fragment of its pathway.

reaction | equation | compartment | EC | gene rule | PMID
Alanyl aminopeptidase (cys-gly) | Cys-Gly + H2O => L-Cysteine + Glycine | cytosol | 3.4.13.18 | AOG36_RS05125 or AOG36_RS07080 | -
Sulfate adenyltransferase | ATP + GTP + H2O + Sulfate => Adenosine 5'-phosphosulfate + GDP + Phosphate + Diphosphate | cytosol | 2.7.7.4 | tuf | -
Serine O-acetyltransferase | Acetyl-CoA + L-Serine <=> O-Acetyl-L-serine + CoA | cytosol | 2.3.1.30 | epsC | -
Cysteine synthase | O-Acetyl-L-serine + Hydrogen sulfide => Acetate + L-Cysteine + H+ | cytosol | 2.5.1.65 | cysK or AOG36_RS03195 | -
O-acetyl-L-serine sulfhydrylase | O-Acetyl-L-serine + Thiosulfate => Acetate + S-Sulfo-L-cysteine | cytosol | 2.5.1.47 | fliI | -
Sulfite reductase  NADPH2 | 5 H+ + 3 NADPH + Sulfite => 3 H2O + Hydrogen sulfide + 3 NADP+ | cytosol | 1.8.1.2 | - | -

Genes: AOG36_RS05125, AOG36_RS07080, cysK, AOG36_RS03195, tuf, epsC, fliI

Subsystem: Cysteine Metabolism